Organism: Tarenaya hassleriana
Source: MapMan bin assignment (PLAZA 5.0)

Subgroup 1 (4):
THA.LOC104802035, THA.LOC104817027, THA.LOC104817300, THA.LOC104825845

Subgroup 2 (3):
THA.LOC104809775, THA.LOC104815519, THA.LOC104825177

Subgroup 3 (4):
THA.LOC104800859, THA.LOC104800862, THA.LOC104812203, THA.LOC104823260

Subgroup 4 (7):
THA.LOC104805119, THA.LOC104798911, THA.LOC104814310, THA.LOC109115975, THA.LOC104806375, THA.LOC104824106, THA.LOC104799986

MapMan bin: Protein homeostasis > autophagy > phagophore expansion > ATG8-binding cargo receptor activities
Identifier: 19.3.3.1
Parent bin: Protein homeostasis > autophagy > phagophore expansion
Child terms with annotated genes: Protein homeostasis > autophagy > phagophore expansion > ATG8-binding cargo receptor activities > cargo receptor protein (ATI1/2) (4); Protein homeostasis > autophagy > phagophore expansion > ATG8-binding cargo receptor activities > cargo receptor protein (NBR1) (3); Protein homeostasis > autophagy > phagophore expansion > ATG8-binding cargo receptor activities > cargo receptor protein (ATI3) (4); Protein homeostasis > autophagy > phagophore expansion > ATG8-binding cargo receptor activities > cargo receptor protein (PUX7/8/9/13) (7)
